# Lipoic acid metabolism - Nostoc sp. CENA543
KEGG pathway noe00785
Organism: Nostoc sp. CENA543 (Prokaryotes > Bacteria > Cyanobacteriota > Nostoc)
Projected from a reference pathway through KEGG orthologs, so not all of it need apply to this organism.
Class: Metabolism > Metabolism of cofactors and vitamins

Pyruvate oxidation, pyruvate => acetyl-CoA (module M00307, complete in this genome):
1. Pyruvate + Thiamin diphosphate => 2-(alpha-Hydroxyethyl)thiamine diphosphate. Pyruvate + Thiamin diphosphate <=> 2-(alpha-Hydroxyethyl)thiamine diphosphate + CO2 (R00014, EC 1.2.4.1). Catalysed by pyruvate dehydrogenase E1 component subunit alpha: pdhA (CLI64_03880); pyruvate dehydrogenase E1 component subunit beta: CLI64_13045.
2. 2-(alpha-Hydroxyethyl)thiamine diphosphate + Enzyme N6-(lipoyl)lysine <=> [Dihydrolipoyllysine-residue acetyltransferase] S-acetyldihydrolipoyllysine + Thiamin diphosphate (R03270, EC 1.2.4.1). Catalysed by pyruvate dehydrogenase E1 component subunit alpha: pdhA; pyruvate dehydrogenase E1 component subunit beta: CLI64_13045.
3. [Dihydrolipoyllysine-residue acetyltransferase] S-acetyldihydrolipoyllysine => Acetyl-CoA + Enzyme N6-(dihydrolipoyl)lysine. Acetyl-CoA + Enzyme N6-(dihydrolipoyl)lysine <=> CoA + [Dihydrolipoyllysine-residue acetyltransferase] S-acetyldihydrolipoyllysine (R02569, EC 2.3.1.12). Catalysed by pyruvate dehydrogenase E2 component (dihydrolipoyllysine-residue acetyltransferase): CLI64_11695.
  Alternative to steps 1-3: Pyruvate => Acetyl-CoA. Pyruvate + CoA + NAD+ <=> Acetyl-CoA + CO2 + NADH + H+ (R00209, EC 1.2.1.104). Catalysed by pyruvate dehydrogenase E1 component subunit alpha: pdhA; pyruvate dehydrogenase E1 component subunit beta: CLI64_13045; dihydrolipoyl dehydrogenase: lpdA (CLI64_27970); pyruvate dehydrogenase E2 component (dihydrolipoyllysine-residue acetyltransferase): CLI64_11695. Alternatively: 2 Reduced ferredoxin + Acetyl-CoA + CO2 + 2 H+ <=> 2 Oxidized ferredoxin + Pyruvate + CoA (R01196, EC 1.2.7.1). Catalysed by pyruvate-ferredoxin/flavodoxin oxidoreductase: nifJ (CLI64_07470), nifJ (CLI64_16790). Alternatively: Pyruvate + CoA + Oxidized flavodoxin <=> Acetyl-CoA + CO2 + Reduced flavodoxin (R10866, EC 1.2.8.1). Catalysed by pyruvate-ferredoxin/flavodoxin oxidoreductase: nifJ.
4. Enzyme N6-(dihydrolipoyl)lysine <=> Enzyme N6-(lipoyl)lysine. Enzyme N6-(dihydrolipoyl)lysine + NAD+ <=> Enzyme N6-(lipoyl)lysine + NADH + H+ (R07618, EC 1.8.1.4). Catalysed by dihydrolipoyl dehydrogenase: lpdA.

Lipoic acid biosynthesis, plants and bacteria, octanoyl-ACP => dihydrolipoyl-E2/H (module M00881, complete in this genome):
1. Octanoyl-[acp] => [Lipoyl-carrier protein E2]-N6-octanoyl-L-lysine. Octanoyl-[acp] + Lipoyl-carrier protein E2 <=> [Lipoyl-carrier protein E2]-N6-octanoyl-L-lysine + Acyl-carrier protein (R12427, EC 2.3.1.181). Catalysed by lipoyl(octanoyl) transferase: CLI64_24440.
2. [Lipoyl-carrier protein E2]-N6-octanoyl-L-lysine => Enzyme N6-(dihydrolipoyl)lysine. [Lipoyl-carrier protein E2]-N6-octanoyl-L-lysine + [Fe-S] cluster scaffold protein carrying a [4Fe-4S]2+ cluster + 2 S-Adenosyl-L-methionine + 2 Reduced [2Fe-2S] ferredoxin + 8 H+ <=> Enzyme N6-(dihydrolipoyl)lysine + [Fe-S] cluster scaffold protein + 2 Hydrogen sulfide + 4 Fe2+ + 2 L-Methionine + 2 5'-Deoxyadenosine + 2 Oxidized [2Fe-2S] ferredoxin (R12423, EC 2.8.1.8). Catalysed by lipoyl synthase: lipA (CLI64_13090), lipA (CLI64_15420).
3. From the substrate of step 1: Octanoyl-[acp] => [Glycine cleavage system H]-N6-octanoyl-L-lysine. Octanoyl-[acp] + Glycine cleavage system H <=> [Glycine cleavage system H]-N6-octanoyl-L-lysine + Acyl-carrier protein (R12428, EC 2.3.1.181). Catalysed by lipoyl(octanoyl) transferase: CLI64_24440.
4. [Glycine cleavage system H]-N6-octanoyl-L-lysine => Dihydrolipoylprotein. [Glycine cleavage system H]-N6-octanoyl-L-lysine + [Fe-S] cluster scaffold protein carrying a [4Fe-4S]2+ cluster + 2 S-Adenosyl-L-methionine + 2 Reduced [2Fe-2S] ferredoxin + 8 H+ <=> Dihydrolipoylprotein + [Fe-S] cluster scaffold protein + 2 Hydrogen sulfide + 4 Fe2+ + 2 L-Methionine + 2 5'-Deoxyadenosine + 2 Oxidized [2Fe-2S] ferredoxin (R12424, EC 2.8.1.8). Catalysed by lipoyl synthase: lipA.

Glycine cleavage system (module M00621, complete in this genome):
1. Glycine + Lipoylprotein <=> [Protein]-S8-aminomethyldihydrolipoyllysine + CO2 (R03425, EC 1.4.4.2). Catalysed by glycine cleavage system P protein (glycine dehydrogenase): gcvP (CLI64_27160).
2. [Protein]-S8-aminomethyldihydrolipoyllysine + Tetrahydrofolate <=> Dihydrolipoylprotein + 5,10-Methylenetetrahydrofolate + Ammonia (R04125, EC 2.1.2.10). Catalysed by glycine cleavage system T protein (aminomethyltransferase): gcvT (CLI64_27170).
3. Dihydrolipoylprotein <=> Lipoylprotein. Dihydrolipoylprotein + NAD+ <=> Lipoylprotein + NADH + H+ (R03815, EC 1.8.1.4). Catalysed by dihydrolipoyl dehydrogenase: lpdA.
4. From the substrate of step 2: Glycine + Tetrahydrofolate => Ammonia + 5,10-Methylenetetrahydrofolate. Glycine + Tetrahydrofolate + NAD+ <=> 5,10-Methylenetetrahydrofolate + Ammonia + CO2 + NADH + H+ (R01221, EC 1.4.1.27). Catalysed by glycine cleavage system P protein (glycine dehydrogenase): gcvP; dihydrolipoyl dehydrogenase: lpdA; glycine cleavage system T protein (aminomethyltransferase): gcvT; glycine cleavage system H protein: gcvH (CLI64_27165).

Further reactions:
  (R)-Lipoate => Lipoyl-AMP. ATP + (R)-Lipoate <=> Diphosphate + Lipoyl-AMP (R07770, EC 6.3.1.20). Catalysed by lipoate---protein ligase: CLI64_08885.
  Octanoic acid => [Lipoyl-carrier protein E2]-N6-octanoyl-L-lysine. ATP + Octanoic acid + Lipoyl-carrier protein E2 <=> [Lipoyl-carrier protein E2]-N6-octanoyl-L-lysine + AMP + Diphosphate (R12429, EC 6.3.1.20). Catalysed by lipoate---protein ligase: CLI64_08885.
  (R)-Lipoate => Lipoylprotein. ATP + (R)-Lipoate + Glycine cleavage system H <=> Lipoylprotein + AMP + Diphosphate (R12433, EC 6.3.1.20). Catalysed by lipoate---protein ligase: CLI64_08885.
  Dihydrolipoate => Dihydrolipoyl-AMP. ATP + Dihydrolipoate <=> Dihydrolipoyl-AMP + Diphosphate (R12434). Catalysed by lipoate---protein ligase: CLI64_08885.
  (R)-Lipoate => Enzyme N6-(lipoyl)lysine. ATP + (R)-Lipoate + Lipoyl-carrier protein E2 <=> Enzyme N6-(lipoyl)lysine + AMP + Diphosphate (R12449, EC 6.3.1.20). Catalysed by lipoate---protein ligase: CLI64_08885.

Modules complete in this genome:
  Glycine cleavage system (M00621)
  Pyruvate oxidation, pyruvate => acetyl-CoA (M00307)
  Lipoic acid biosynthesis, plants and bacteria, octanoyl-ACP => dihydrolipoyl-E2/H (M00881)
